Pathway: Histidine metabolism - Xylanibacter ruminicola
KEGG pathway pru00340
Organism: Xylanibacter ruminicola (Prokaryotes > Bacteria > Bacteroidota > Xylanibacter)
The steps and any description are KEGG's general ones. This genome's genes are matched to them by orthology.
Class: Metabolism > Amino acid metabolism

Histidine biosynthesis, PRPP => histidine (module M00026, complete in this genome)
1. 5-Phospho-alpha-D-ribose 1-diphosphate <=> 1-(5-Phospho-D-ribosyl)-ATP. 1-(5-Phospho-D-ribosyl)-ATP + Diphosphate <=> ATP + 5-Phospho-alpha-D-ribose 1-diphosphate (R01071, EC 2.4.2.17). Catalysed by ATP phosphoribosyltransferase: hisG (PRU_0390).
2. 1-(5-Phospho-D-ribosyl)-ATP => Phosphoribosyl-AMP. 1-(5-Phospho-D-ribosyl)-ATP + H2O <=> Phosphoribosyl-AMP + Diphosphate (R04035, EC 3.6.1.31). Catalysed by phosphoribosyl-AMP cyclohydrolase / phosphoribosyl-ATP pyrophosphohydrolase: hisIE (PRU_0482).
3. Phosphoribosyl-AMP => 5-(5-Phospho-D-ribosylaminoformimino)-1-(5-phosphoribosyl)-imidazole-4-carboxamide. Phosphoribosyl-AMP + H2O <=> 5-(5-Phospho-D-ribosylaminoformimino)-1-(5-phosphoribosyl)-imidazole-4-carboxamide (R04037, EC 3.5.4.19). Catalysed by phosphoribosyl-AMP cyclohydrolase / phosphoribosyl-ATP pyrophosphohydrolase: hisIE.
4. 5-(5-Phospho-D-ribosylaminoformimino)-1-(5-phosphoribosyl)-imidazole-4-carboxamide <=> N-(5'-Phospho-D-1'-ribulosylformimino)-5-amino-1-(5''-phospho-D-ribosyl)-4-imidazolecarboxamide (R04640, EC 5.3.1.16). Catalysed by phosphoribosylformimino-5-aminoimidazole carboxamide ribotide isomerase: hisA (PRU_0484).
5. N-(5'-Phospho-D-1'-ribulosylformimino)-5-amino-1-(5''-phospho-D-ribosyl)-4-imidazolecarboxamide => D-erythro-1-(Imidazol-4-yl)glycerol 3-phosphate. N-(5'-Phospho-D-1'-ribulosylformimino)-5-amino-1-(5''-phospho-D-ribosyl)-4-imidazolecarboxamide + L-Glutamine <=> D-erythro-1-(Imidazol-4-yl)glycerol 3-phosphate + 1-(5'-Phosphoribosyl)-5-amino-4-imidazolecarboxamide + L-Glutamate (R04558, EC 4.3.2.10). Catalysed by imidazole glycerol-phosphate synthase subunit HisF: hisF (PRU_0483); imidazole glycerol-phosphate synthase subunit HisH: hisH (PRU_0485).
6. D-erythro-1-(Imidazol-4-yl)glycerol 3-phosphate => 3-(Imidazol-4-yl)-2-oxopropyl phosphate. D-erythro-1-(Imidazol-4-yl)glycerol 3-phosphate <=> 3-(Imidazol-4-yl)-2-oxopropyl phosphate + H2O (R03457, EC 4.2.1.19). Catalysed by imidazoleglycerol-phosphate dehydratase / histidinol-phosphatase: hisB (PRU_0455).
7. 3-(Imidazol-4-yl)-2-oxopropyl phosphate <=> L-Histidinol phosphate. L-Histidinol phosphate + 2-Oxoglutarate <=> 3-(Imidazol-4-yl)-2-oxopropyl phosphate + L-Glutamate (R03243, EC 2.6.1.9). Catalysed by histidinol-phosphate aminotransferase: hisC (PRU_0388), PRU_2906.
8. L-Histidinol phosphate => L-Histidinol. L-Histidinol phosphate + H2O <=> L-Histidinol + Orthophosphate (R03013, EC 3.1.3.15). Catalysed by imidazoleglycerol-phosphate dehydratase / histidinol-phosphatase: hisB.
9. L-Histidinol => L-Histidinal. L-Histidinol + NAD+ <=> L-Histidinal + NADH + H+ (R03012, EC 1.1.1.23). Catalysed by histidinol dehydrogenase: hisD (PRU_0389).
10. L-Histidinal => L-Histidine. L-Histidinal + H2O + NAD+ <=> L-Histidine + NADH + H+ (R01163, EC 1.1.1.23). Catalysed by histidinol dehydrogenase: hisD.

Compounds on the reference map, across all species
L-Glutamate; 2-Oxoglutarate; L-Aspartate; 5-Phospho-alpha-D-ribose 1-diphosphate; L-Histidine; Carnosine; Histamine; N-Formimino-L-glutamate; Urocanate; L-Histidinol; N-Formyl-L-aspartate; N-Formyl-L-glutamate; L-Histidinol phosphate; N(pi)-Methyl-L-histidine; beta-Alanyl-N(pi)-methyl-L-histidine; 3-(Imidazol-4-yl)-2-oxopropyl phosphate; L-Histidinal; 1-(5-Phospho-D-ribosyl)-ATP; Phosphoribosyl-AMP; Imidazole-4-acetate; Imidazol-5-yl-pyruvate; N-Formimino-L-aspartate; 4-Imidazolone-5-propanoate; 1-(5-Phosphoribosyl)imidazole-4-acetate; D-erythro-1-(Imidazol-4-yl)glycerol 3-phosphate; 1-(5'-Phosphoribosyl)-5-amino-4-imidazolecarboxamide; 5-(5-Phospho-D-ribosylaminoformimino)-1-(5-phosphoribosyl)-imidazole-4-carboxamide; N-(5'-Phospho-D-1'-ribulosylformimino)-5-amino-1-(5''-phospho-D-ribosyl)-4-imidazolecarboxamide; N-Methylhistamine; Imidazole-4-acetaldehyde; (1-Ribosylimidazole)-4-acetate; 4-Imidazolone-5-acetate; 4-(beta-Acetylaminoethyl)imidazole; Hydantoin-5-propionate; Imidazole lactate; Ergothioneine; Thiourocanic acid; 4-Oxoglutaramate; Hercynine; Methylimidazole acetaldehyde; Methylimidazoleacetic acid; N-Carbamyl-L-glutamate; Isoglutamine; Formylisoglutamine; Dihydrourocanate; S-(Hercyn-2-yl)-L-cysteine S-oxide; gamma-L-Glutamyl-S-(hercyn-2-yl)-L-cysteine S-oxide

Modules complete in this genome
Histidine biosynthesis, PRPP => histidine (M00026)

Related pathways
Pentose phosphate pathway; Purine metabolism; Alanine, aspartate and glutamate metabolism
